EMBL GEMs Beggiatoa leptomitiformis D 402: Fatty Acid Metabolism
Organism: Beggiatoa leptomitiformis D 402
3 reactions.
The model file names no subsystems; reactions are grouped by the subsystem or pathway that their identifiers have in BiGG, VMH, KEGG or MetaCyc, so a group may be only a fragment of its pathway.

reaction | equation | compartment | EC | gene rule | PMID
PLIPA1E160 | H2O + Phosphatidylethanolamine (dihexadecanoyl, n-C16:0) => 2-Acyl-sn-glycero-3-phosphoethanolamine (n-C16:0) + H+ + Hexadecanoate (n-C16:0) | cytosol | 3.1.1.32 | - | -
PLIPA1E180 | H2O + Phosphatidylethanolamine (dioctadecanoyl, n-C18:0) => 2-Acyl-sn-glycero-3-phosphoethanolamine (n-C18:0) + H+ + Octadecanoate (n-C18:0) | cytosol | 3.1.1.32 | - | -
FAS200 | 3 H+ + Malonyl-CoA + 2 NADPH + Octadecanoate (n-C18:0) => CO2 + CoA + H2O + 2 NADP+ + Arachidic acid | cytosol | - | - | -